Gut microbiome atlas model msp_0920: Cyanoamino acid metabolism
Organism: unclassified Prevotellaceae (metagenomic species pangenome msp_0920)
7 reactions.
The model file names no subsystems; reactions are grouped by the subsystem or pathway that their identifiers have in BiGG, VMH, KEGG or MetaCyc, so a group may be only a fragment of its pathway.

- L-Asparagine → H2O + L-3-Cyanoalanine in the cytosol. L-Asparagine hydro-lyase (EC 4.2.1.65), no gene assigned.
- 2 H2O + L-3-Cyanoalanine ⇌ NH3 + L-Aspartate in the cytosol. 3-Cyano-L-alanine aminohydrolase (EC 3.5.5.4), no gene assigned.
- NH3 + L-Glutamate → 2 H2O + H+ + 4-Amino-4-cyanobutanoic acid in the cytosol. gamma-Amino-gamma-cyanobutanoate aminohydrolase (EC 3.5.5.1), no gene assigned.
- H2O + (R)-Amygdalin → D-Glucose + (R)-Prunasin in the cytosol. amygdalin beta-glucosidase (EC 3.2.1.117), no gene assigned.
- H2O + (R)-Prunasin → D-Glucose + Mandelonitrile in the cytosol. (R)-Prunasin beta-D-glucohydrolase (EC 3.2.1.118), no gene assigned.
- NH3 + Alanine → 2 H2O + H+ + alpha-Aminopropiononitrile in the cytosol. alpha-Aminopropiononitrile aminohydrolase (EC 3.5.5.1), no gene assigned.
- NH3 + L-Alanine → 2 H2O + H+ + alpha-Aminopropiononitrile in the cytosol. nitrilase (EC 3.5.5.1), no gene assigned.